Organism: Magnolia biondii
Source: MapMan bin assignment (PLAZA 5.0)

Genes assigned to this bin (1):
- MBI19_g37995_MAGBIO

MapMan bin: RNA processing > pre-mRNA splicing > spliceosome-associated non-snRNP factor activities > SMU splicing factor complex > component SMU2
Identifier: 16.2.6.10.2
Parent bin: RNA processing > pre-mRNA splicing > spliceosome-associated non-snRNP factor activities > SMU splicing factor complex
